One subsystem of Path2Models BMID000000141554, a genome-scale metabolic model of Erwinia tasmaniensis Et1/99: 35 reactions and 48 genes.
The model assigns no subsystems; reactions are grouped by the KEGG pathway of their KEGG reaction, so a group may be only a fragment of its pathway. Arrows are two-way because the pipeline did not curate directions.

- CoA + acetoacetyl-CoA(4-) <-> 2 acetyl-CoA(4-) in the intracellular. Acetyl-CoA:acetyl-CoA C-acetyltransferase (EC 2.3.1.16, 2.3.1.9), encoded by ETA_08240 or ETA_24050.
- dihydrolipoylprotein + acetyl-CoA(4-) <-> CoA + [Dihydrolipoyllysine-residue acetyltransferase] S-acetyldihydrolipoyllysine in the intracellular. acetyl-CoA:enzyme N6-(dihydrolipoyl)lysine S-acetyltransferase (EC 2.3.1.12), encoded by ETA_08150 or ETA_08140 or ETA_08160 or ETA_pET460130 or ETA_pET460140.
- H(+) + [Dihydrolipoyllysine-residue acetyltransferase] S-acetyldihydrolipoyllysine + Thiamine diphosphate <-> 2-Hydroxyethyl-ThPP + Enzyme N6-(lipoyl)lysine in the intracellular. R03270 (EC 1.2.4.1), encoded by ETA_08140 or ETA_pET460130 or ETA_pET460140 or ETA_08150 or ETA_08160.
- H(+) + H(+) + pyruvate + Thiamine diphosphate <-> CO(2) + 2-Hydroxyethyl-ThPP in the intracellular. pyruvate:thiamin diphosphate acetaldehydetransferase (decarboxylating) (EC 1.2.4.1, 2.2.1.6, 4.1.1.1), encoded by ETA_08140 or ETA_pET460130 or ETA_pET460140 or ETA_00120 or ETA_01840 or ETA_01850 or ETA_07430 or ETA_07440 or ETA_08150 or ETA_08160.
- CO(2) + ADP + phosphoenolpyruvate <-> ATP + oxaloacetate in the intracellular. ATP:oxaloacetate carboxy-lyase (transphosphorylating;phosphoenolpyruvate-forming) (EC 4.1.1.49), encoded by ETA_32170 or ETA_01330.
- H(+) + NADH(2-) + oxaloacetate <-> NAD(+) + (S)-malate in the intracellular. (S)-malate:NAD+ oxidoreductase (EC 1.1.1.299, 1.1.1.37, 1.1.1.38), encoded by ETA_02980.
- H2O + fumarate(2-) <-> (S)-malate in the intracellular. (S)-malate hydro-lyase (fumarate-forming) (EC 4.2.1.2), encoded by ETA_17630 or ETA_19280.
- NAD(+) + (S)-malate <-> NADH(2-) + CO(2) + pyruvate in the intracellular. (S)-malate:NAD+ oxidoreductase (decarboxylating) (EC 1.1.1.38, 1.1.1.39, 1.1.1.40, 4.1.1.3), encoded by ETA_12950.
- H(+) + oxaloacetate + phosphate <-> CO(2) + H2O + phosphoenolpyruvate in the intracellular. phosphate:oxaloacetate carboxy-lyase (adding phosphate;phosphoenolpyruvate-forming) (EC 4.1.1.31), encoded by ETA_01330 or ETA_32170.
- H2O + pyruvate + Ubiquinone <-> CO(2) + acetate + Ubiquinol in the intracellular. pyruvate:ubiquinone oxidoreductase (EC 1.2.5.1), encoded by ETA_21640.
- acetyl phosphate(2-) + ADP <-> acetate + ATP in the intracellular. ATP:acetate phosphotransferase (EC 2.7.2.1, 2.7.2.15), encoded by ETA_11940.
- H(+) + acetate + ATP <-> diphosphate(3-) + acetyl AMP in the intracellular. ATP:acetate adenylyltransferase (EC 6.2.1.1), encoded by ETA_30680.
- H(+) + AMP + acetyl-CoA(4-) <-> CoA + acetyl AMP in the intracellular. acetyl adenylate:CoA acetyltransferase (EC 6.2.1.1), encoded by ETA_30680.
- acetyl phosphate(2-) + phosphate <-> diphosphate(3-) + acetate in the intracellular. diphosphate:acetate phosphotransferase (EC 2.7.2.12), encoded by ETA_11940.
- H2O + acetyl phosphate(2-) <-> H(+) + acetate + phosphate in the intracellular. Acetyl phosphate phosphohydrolase (EC 3.6.1.7), encoded by ETA_20920.
- CoA + acetate + ATP <-> acetyl-CoA(4-) + ADP + phosphate in the intracellular. Acetate:CoA ligase (ADP-forming) (EC 6.2.1.13), encoded by ETA_30680.
- H2O + acetyl-CoA(4-) + 3-methyl-2-oxobutanoate <-> H(+) + CoA + (2S)-2-isopropylmalate(2-) in the intracellular. acetyl-CoA:3-methyl-2-oxobutanoate C-acetyltransferase (thioester-hydrolysing, carboxymethyl-forming) (EC 2.3.3.13, 4.1.3.12), encoded by ETA_07420.
- H(+) + NADH(2-) + acetyl-CoA(4-) <-> CoA + acetaldehyde + NAD(+) in the intracellular. acetaldehyde:NAD+ oxidoreductase (CoA-acetylating) (EC 1.2.1.10), encoded by ETA_15810.
- H(+) + NADH(2-) + Enzyme N6-(lipoyl)lysine <-> dihydrolipoylprotein + NAD(+) in the intracellular. enzyme N6-(dihydrolipoyl)lysine:NAD+ oxidoreductase (EC 1.8.1.4), encoded by ETA_08160 or ETA_23030 or ETA_23040 or ETA_08140 or ETA_08150 or ETA_pET460130 or ETA_pET460140.
- H(+) + NADH(2-) + pyruvate <-> (R)-lactate + NAD(+) in the intracellular. (R)-Lactate:NAD+ oxidoreductase (EC 1.1.1.28), encoded by ETA_16590 or ETA_22430.
- H(+) + (R)-lactate + glutathione <-> (R)-S-lactoylglutathionate(1-) + H2O in the intracellular. (R)-S-Lactoylglutathione hydrolase (EC 3.1.2.6), encoded by ETA_26370.
- methylglyoxal + glutathione <-> (R)-S-lactoylglutathionate(1-) in the intracellular. (R)-S-Lactoylglutathione methylglyoxal-lyase (isomerizing) (EC 4.4.1.5), encoded by ETA_18020.
- H(+) + NADH(2-) + methylglyoxal <-> NAD(+) + (R)-lactaldehyde in the intracellular. (R)-Lactaldehyde:NAD+ oxidoreductase (EC 1.1.1.21, 1.1.1.78, 1.1.1.79), encoded by ETA_14400.
- CoA + acetyl phosphate(2-) <-> acetyl-CoA(4-) + phosphate in the intracellular. acetyl-CoA:phosphate acetyltransferase (EC 2.3.1.8), encoded by ETA_11930.
- CoA + pyruvate <-> acetyl-CoA(4-) + formate in the intracellular. Acetyl-CoA:formate C-acetyltransferase (EC 1.97.1.4, 2.3.1.54), encoded by ETA_21480 or ETA_08140 or ETA_08150 or ETA_08160 or ETA_pET460130 or ETA_pET460140.
- H(+) + malonyl-CoA(5-) + ADP + phosphate <-> acetyl-CoA(4-) + ATP + bicarbonate in the intracellular. Acetyl-CoA:carbon-dioxide ligase (ADP-forming) (EC 6.4.1.2), encoded by ETA_02770 or ETA_02780 or ETA_09060 or ETA_11730.
- H(+) + CO(2) + reduced ferredoxin + acetyl-CoA(4-) <-> CoA + oxidized ferredoxin + pyruvate in the intracellular. pyruvate:ferredoxin 2-oxidoreductase (CoA-acetylating) (EC 1.2.7.-, 1.2.7.1), encoded by ETA_08140 or ETA_08150 or ETA_08160 or ETA_21480 or ETA_pET460130 or ETA_pET460140.
- pyruvate + ATP <-> H(+) + ADP + phosphoenolpyruvate in the intracellular. ATP:pyruvate 2-O-phosphotransferase (EC 2.7.1.40), encoded by ETA_14970 or ETA_18130 or ETA_10240 or ETA_18240.
- H2O + pyruvate + ATP <-> 2 H(+) + AMP + phosphoenolpyruvate + phosphate in the intracellular. ATP:pyruvate,water phosphotransferase (EC 2.7.9.2), encoded by ETA_18240 or ETA_14970 or ETA_18130.
- pyruvate + ribonucleoside triphosphate <-> ribonucleoside diphosphate + phosphoenolpyruvate in the intracellular. NTP:pyruvate O2-phosphotransferase (EC 2.7.1.40), encoded by ETA_14970 or ETA_18130 or ETA_18240.
- H(+) + oxaloacetate + GTP <-> CO(2) + GDP(2-) + phosphoenolpyruvate in the intracellular. GTP:oxaloacetate carboxy-lyase (adding GTP;phosphoenolpyruvate-forming) (EC 4.1.1.32), encoded by ETA_01330 or ETA_32170.
- H(+) + CO(2) + phosphoenolpyruvate + IDP <-> ITP(3-) + oxaloacetate in the intracellular. ITP:oxaloacetate carboxy-lyase (adding ITP; phosphoenolpyruvate-forming) (EC 4.1.1.32, 4.1.1.49), encoded by ETA_01330 or ETA_32170.
- H(+) + FAD + (S)-malate <-> H(+) + FADH2 + oxaloacetate in the intracellular. (S)-Malate:(acceptor) oxidoreductase (EC 1.1.5.4, 1.1.99.16), encoded by ETA_01050 or ETA_17080.
- H(+) + oxaloacetate + NADPH <-> NADP(+) + (S)-malate in the intracellular. (S)-malate:NADP+ oxidoreductase (EC 1.1.1.299, 1.1.1.82), encoded by ETA_02980.
- succinate(2-) + Ubiquinone <-> Ubiquinol + fumarate(2-) in the intracellular. Succinate:ubiquinone oxidoreductase (EC 1.3.5.1), encoded by ETA_19260 or ETA_23050 or ETA_23060 or ETA_23070 or ETA_23080.

Genes: ETA_08140, ETA_pET460130, ETA_pET460140, ETA_00120, ETA_01840, ETA_01850, ETA_07430, ETA_07440, ETA_08150, ETA_08160, ETA_14970, ETA_18130, ETA_10240, ETA_18240, ETA_23030, ETA_23040, ETA_32170, ETA_01330, ETA_17630, ETA_19280, ETA_02980, ETA_08240, ETA_24050, ETA_07420, ETA_15810, ETA_11930, ETA_11940, ETA_18020, ETA_16590, ETA_22430, ETA_26370, ETA_12950, ETA_21480, ETA_01050, ETA_17080, ETA_21640, ETA_30680, ETA_02770, ETA_02780, ETA_09060, ETA_11730, ETA_14400, ETA_20920, ETA_19260, ETA_23050, ETA_23060, ETA_23070, ETA_23080

Subsystem: Pyruvate metabolism